ZZZ3: predicted functional interactions
Reactome functional interaction network. Organism: Homo sapiens.

ZZZ3 has a predicted functional interaction (classifier score) with ADNP (0.88), CDK8 (0.91), IKZF5 (0.91), KLF12 (0.91), KLF3 (0.91), KLF8 (0.91), MCRS1 (0.91), PHF20 (0.93), PHF20L1 (0.89), PHF21A (0.94), RBBP5 (0.92), RERE (0.91), SETD1A (0.91), SETD1B (0.91), TADA1 (0.91), TADA2B (0.94), TAF5L (0.91), TAF6L (0.91), TCEANC (0.89), TP53BP1 (0.91), TRRAP (0.91), ZBTB9 (0.91), ZNF212 (0.91), ZNF496 (0.91), ZNF653 (0.91).